# Mannose type O-glycan biosynthesis - Pituophis catenifer annectens (San Diego gophersnake)
KEGG pathway pcae00515
Organism: Pituophis catenifer annectens (San Diego gophersnake) (Eukaryotes > Animals > Reptiles > Squamata)
Derived from the reference map by orthology, which does not show that the pathway is active here.
Class: Metabolism > Glycan biosynthesis and metabolism

Biosynthesis of mammalian O-mannosyl glycans is initiated by the transfer of mannose from mannose-P-Dol to serine or threonine residue, followed by extensions with N-acetylglucosamine (GlcNAc) and galactose (Gal) to generate core M1, M2 and M3 glycans. Core M1 and M2 glycans can then be further attached by fucose residues, sialic acid terminals and sulfatded glucuroinc acid terminals. Core M3 glycan is involved in the synthesis of alpha-dystroglycan, a heavily glycosylated protein found in muscle and brain tissues. Core M3 glycan contains a tandem repeat of ribitol 5-phosphate (Rbo5P) and -alpha3-GlcA-beta3-Xyl- repeating structures. Defects of genes encoding core glycans and modified core M3 glycans are associated with various congenital diseases, such as muscular dystrophies caused by reduced O-mannosylation of alpha-dystroglycan in skeletal muscles.

O-glycan biosynthesis, mannose type (core M3) (module M00872, partly present):
1) Dolichyl phosphate D-mannose + [Protein]-L-serine => (Man)1 (Ser/Thr)1. Dolichyl phosphate D-mannose + [Protein]-L-serine <=> Dolichyl phosphate + G13027 (R07620, EC 2.4.1.109). Catalysed by dolichyl-phosphate-mannose-protein mannosyltransferase: POMT2 (139308047).
2) (Man)1 (Ser/Thr)1 => (GlcNAc)1 (Man)1 (Ser/Thr)1. Reaction R11407. No gene is listed for this step.
3) (GlcNAc)1 (Man)1 (Ser/Thr)1 => O-mannose core M3. G13087 + UDP-N-acetyl-D-galactosamine <=> O-mannose core M3 + UDP (R12292, EC 2.4.1.313). Catalysed by beta-1,3-N-acetylgalactosaminyltransferase 2: B3GALNT2 (139308747).
4) O-mannose core M3 => Phospho-core M3. Reaction R12293. No gene is listed for this step.
5) New starting compound: CTP + D-Ribitol 5-phosphate => CDP-ribitol. Reaction R02921. No gene is listed for this step.
6) CDP-ribitol + Phospho-core M3 => (GalNAc)1 (GlcNAc)1 (Man)1 (Rib-ol)1 (P)2 (Ser/Thr)1. Phospho-core M3 + CDP-ribitol <=> G13093 + CMP (R12294, EC 2.7.8.-). Catalysed by fukutin: FKTN (139311129).
7) (GalNAc)1 (GlcNAc)1 (Man)1 (Rib-ol)1 (P)2 (Ser/Thr)1 => (GalNAc)1 (GlcNAc)1 (Man)1 (Rib-ol)2 (P)3 (Ser/Thr)1. G13093 + CDP-ribitol <=> G13094 + CMP (R12295, EC 2.7.8.-). Catalysed by fukutin-related protein: FKRP (139321015).
8) (GalNAc)1 (GlcNAc)1 (Man)1 (Rib-ol)2 (P)3 (Ser/Thr)1 => (GalNAc)1 (GlcNAc)1 (Man)1 (Rib-ol)2 (Xyl)1 (P)3 (Ser/Thr)1. UDP-D-xylose + G13094 <=> UDP + G13095 (R12244, EC 2.4.2.61). Catalysed by alpha-dystroglycan beta1,4-xylosyltransferase: RXYLT1 (139319290).
9) (GalNAc)1 (GlcNAc)1 (Man)1 (Rib-ol)2 (Xyl)1 (P)3 (Ser/Thr)1 => (GalNAc)1 (GlcA)1 (GlcNAc)1 (Man)1 (Rib-ol)2 (Xyl)1 (P)3 (Ser/Thr)1. G13095 + UDP-D-glucuronate <=> G13096 + UDP (R12296, EC 2.4.1.-). Catalysed by beta-1,4-glucuronyltransferase 1: B4GAT1 (139321935).
10) (GalNAc)1 (GlcA)1 (GlcNAc)1 (Man)1 (Rib-ol)2 (Xyl)1 (P)3 (Ser/Thr)1 => (GalNAc)1 (GlcA)1 (GlcNAc)1 (Man)1 (Rib-ol)2 (Xyl)2 (P)3 (Ser/Thr)1. G13096 + UDP-D-xylose <=> G13097 + UDP (R12297, EC 2.4.2.-). Catalysed by glycosyltransferase-like protein LARGE: LARGE2 (139307879), LARGE1 (139319278).
11) (GalNAc)1 (GlcA)1 (GlcNAc)1 (Man)1 (Rib-ol)2 (Xyl)2 (P)3 (Ser/Thr)1 => (GalNAc)1 (GlcA)2 (GlcNAc)1 (Man)1 (Rib-ol)2 (Xyl)2 (P)3 (Ser/Thr)1. G13097 + UDP-D-glucuronate <=> G13098 + UDP (R12298, EC 2.4.1.-). Catalysed by glycosyltransferase-like protein LARGE: LARGE2, LARGE1.

Further reactions:
* (Man)1 (Ser/Thr)1 => (GlcNAc)1 (Man)1 (Ser/Thr)1. UDP-N-acetyl-D-glucosamine + G13027 <=> UDP + G13026 (R07619, EC 2.4.1.-). Catalysed by beta-1,2-N-acetylglucosaminyltransferase: POMGNT1 (139315250).
* (GlcNAc)1 (Man)1 (Ser/Thr)1 => (GlcNAc)2 (Man)1 (Ser/Thr)1. UDP-N-acetyl-D-glucosamine + G13026 <=> UDP + G13028 (R07621, EC 2.4.1.-). Catalysed by mannosyl alpha-1,6-glycoprotein beta-1,6-N-acetyl-glucosaminyltransferase, isozyme B: MGAT5B (139310441).

Other genes on the map:
* 139316962: galactosylgalactosylxylosylprotein 3-beta-glucuronosyltransferase 1 [K00735; EC 2.4.1.135]
* B3GAT1 (139323115): galactosylgalactosylxylosylprotein 3-beta-glucuronosyltransferase 1 [K00735; EC 2.4.1.135]
* ST3GAL3 (139314099): N-acetyllactosaminide alpha-2,3-sialyltransferase (sialyltransferase 6) [K00781; EC 2.4.3.6]
* 139315611: 4-galactosyl-N-acetylglucosaminide 3-alpha-L-fucosyltransferase [K03663; EC 2.4.1.152]
* FUT9 (139324191): 4-galactosyl-N-acetylglucosaminide 3-alpha-L-fucosyltransferase [K03663; EC 2.4.1.152]
* B4GALT1 (139313103): (RefSeq) LOW QUALITY PROTEIN: beta-1,4-galactosyltransferase 1 [K07966; EC 2.4.1.22, 2.4.1.90, 2.4.1.38, 2.4.1.-]
* B4GALT2 (139315269): beta-1,4-galactosyltransferase 2 [K07967; EC 2.4.1.22, 2.4.1.90, 2.4.1.38, 2.4.1.-]
* 139316207: beta-1,4-galactosyltransferase 3 [K07968; EC 2.4.1.90, 2.4.1.38, 2.4.1.-]
* 139321279: beta-1,4-galactosyltransferase 3 [K07968; EC 2.4.1.90, 2.4.1.38, 2.4.1.-]
* B4GALT3 (139321791): beta-1,4-galactosyltransferase 3 [K07968; EC 2.4.1.90, 2.4.1.38, 2.4.1.-]
* CHST10 (139316483): carbohydrate 3-sulfotransferase 10 [K09674; EC 2.8.2.-]
* B3GAT2 (139308932): galactosylgalactosylxylosylprotein 3-beta-glucuronosyltransferase 2 [K10157; EC 2.4.1.135]
